AGORA2 Bacillus cereus subsp cytotoxis NVH 391 98: Inositol phosphate metabolism
Organism: Bacillus cereus subsp cytotoxis NVH 391 98
5 reactions and 4 genes.

1. Myo-Inositol 1-Phosphatase, EC 3.1.3.25
   H2O + 1D-myo-inositol 1-phosphate(2-) => myo-inositol + phosphate  (cytosol)
   Genes: BCER98_RS13460

2. Myo-Inositol 3-Phosphatase, EC 3.1.3.25
   H2O + 1D-myo-inositol 3-phosphate(2-) => myo-inositol + phosphate  (cytosol)
   Genes: BCER98_RS13460

3. Myo-Inositol 4-Phosphatase, EC 3.1.3.25
   H2O + 1D-myo-inositol 4-phosphate(2-) => myo-inositol + phosphate  (cytosol)
   Genes: BCER98_RS13460

4. myo-Inositol-hexakisphosphate 6-phosphohydrolase
   H2O + myo-inositol hexakisphosphate(12-) <=> myo-inositol 1,3,4,5,6-pentakisphosphate(10-) + phosphate  (cytosol)
   Genes: BCER98_RS05395 or BCER98_RS20090

5. ATP:1-phosphatidyl-1D-myo-inositol-4-phosphate 5-phosphotransferase
   ATP + 1-phosphatidyl-1D-myo-inositol 4-phosphate(3-) <=> ADP + H+ + phosphatidylinositol 4,5-bisphosphate  (cytosol)
   Genes: BCER98_RS14750 [WP_012095381.1]